# Carbohydrate metabolism > sucrose metabolism > biosynthesis > cytosolic fructose-bisphosphate aldolase

Organism: Tarenaya hassleriana
Source: MapMan bin assignment (PLAZA 5.0)

Genes assigned to this bin (6):
THA.LOC104823226, THA.LOC104827479, THA.LOC104805087, THA.LOC104816369, THA.LOC104817719, THA.LOC104823466

Identifier: 3.1.2.2
Parent bin: Carbohydrate metabolism > sucrose metabolism > biosynthesis
